A KEGG organism pathway
Organism: Microbacterium protaetiae (Prokaryotes > Bacteria > Actinomycetota > Microbacterium)
Derived from the reference map by orthology, which does not show that the pathway is active here.

[Reactions]
Androstenedione => Androsta-1,4-diene-3,17-dione. Androstenedione + Acceptor <=> Androsta-1,4-diene-3,17-dione + Reduced acceptor (R09884, EC 1.3.99.4). Catalysed by 3-oxosteroid 1-dehydrogenase: ET475_04340.
3-[(3aS,4S,5R,7aS)-5-Hydroxy-7a-methyl-1-oxooctahydro-1H-inden-4-yl]-3-oxopropanoyl-CoA => Acetyl-CoA + (3aS,4S,5R,7aS)-5-Hydroxy-7a-methyl-1-oxooctahydro-1H-indene-4-carboxyl-CoA. 3-[(3aS,4S,5R,7aS)-5-Hydroxy-7a-methyl-1-oxooctahydro-1H-inden-4-yl]-3-oxopropanoyl-CoA + CoA <=> (3aS,4S,5R,7aS)-5-Hydroxy-7a-methyl-1-oxooctahydro-1H-indene-4-carboxyl-CoA + Acetyl-CoA (R13479, EC 2.3.1.16). Catalysed by acetyl-CoA acyltransferase: ET475_03625, ET475_15815.
9-Carboxy-6-methyl-3,7-dioxononanoyl-CoA => Acetyl-CoA + 7-Carboxy-4-methyl-5-oxoheptanoyl-CoA. 9-Carboxy-6-methyl-3,7-dioxononanoyl-CoA + CoA <=> 7-Carboxy-4-methyl-5-oxoheptanoyl-CoA + Acetyl-CoA (R13483, EC 2.3.1.16). Catalysed by acetyl-CoA acyltransferase: ET475_03625, ET475_15815.
Delta4-Dafachronic acid => (25S)-3-Oxocholest-4-en-26-oyl-CoA. ATP + Delta4-Dafachronic acid + CoA <=> AMP + Diphosphate + (25S)-3-Oxocholest-4-en-26-oyl-CoA (R10770, EC 6.2.1.42). Catalysed by 3-oxocholest-4-en-26-oate---CoA ligase: ET475_01820.
(25R)-3-Oxocholest-4-en-26-oate => (25R)-3-Oxocholest-4-en-26-oyl-CoA. (25R)-3-Oxocholest-4-en-26-oate + ATP + CoA <=> (25R)-3-Oxocholest-4-en-26-oyl-CoA + AMP + Diphosphate (R13461, EC 6.2.1.42). Catalysed by 3-oxocholest-4-en-26-oate---CoA ligase: ET475_01820.
3,24-Dioxocholest-4-en-26-oyl-CoA => Propanoyl-CoA + 3-Oxochol-4-en-24-oyl-CoA. 3,24-Dioxocholest-4-en-26-oyl-CoA + CoA <=> 3-Oxochol-4-en-24-oyl-CoA + Propanoyl-CoA (R13467, EC 2.3.1.16). Catalysed by acetyl-CoA acyltransferase: ET475_03625, ET475_15815.
3,22-Dioxochol-4-en-24-oyl-CoA => Acetyl-CoA + 3-Oxopregnene-20-carboxyl-CoA. 3,22-Dioxochol-4-en-24-oyl-CoA + CoA <=> 3-Oxopregnene-20-carboxyl-CoA + Acetyl-CoA (R13471, EC 2.3.1.16). Catalysed by acetyl-CoA acyltransferase: ET475_03625, ET475_15815.

[Other genes on the map]
ET475_04315: FAD-dependent oxidoreductase

This pathway is Steroid degradation - Microbacterium protaetiae.
KEGG pathway mprt00984
Class: Metabolism > Xenobiotics biodegradation and metabolism
